Nutrient uptake > nitrogen assimilation > nitrate uptake system > regulatory factor (NRT3)
Oryza sativa Japonica Group, MapMan bin assignment (MapMan store resource 541)

Identifier: 25.1.2.6
Parent bin: Nutrient uptake > nitrogen assimilation > nitrate uptake system

Genes assigned to this bin (2):
- LOC4329861 (high-affinity nitrate transporter-activating protein 2.1)
- LOC4336175 (probable high-affinity nitrate transporter-activating protein 2.2)
